MapMan bin: Photosynthesis > photophosphorylation > photosystem II > photosynthetic acclimation > non-photochemical quenching (NPQ) > qE/qZ-type quenching > pH-sensor protein (PsbS)
Species: Vaccinium macrocarpon
Database: MapMan bin assignment (PLAZA 5.0)
Identifier: 1.1.1.5.3.1.1
Parent bin: Photosynthesis > photophosphorylation > photosystem II > photosynthetic acclimation > non-photochemical quenching (NPQ) > qE/qZ-type quenching

Genes assigned to this bin (1):
- vmacro12532
